Komagataella_pastoris (Yeast-Species-GEMs, models): Lysine degradation
Organism: Komagataella pastoris
15 reactions and 10 genes.

reaction | equation | compartment | EC | gene rule | PMID
r_0103: acetyl-CoA C-acetyltransferase | 2 acetyl-CoA <=> acetoacetyl-CoA + CoA | cytoplasm | 2.3.1.9 | PAS_chr1-4_0304 | -
r_0104: acetyl-CoA C-acetyltransferase | 2 acetyl-CoA <=> acetoacetyl-CoA + CoA | mitochondrion | 2.3.1.9 | PAS_chr1-4_0304 | -
r_0174: aldehyde dehydrogenase (acetylaldehyde, NAD) | acetaldehyde + H2O + NAD => acetate + 2 H+ + NADH | mitochondrion | 1.2.1.5 | PAS_chr3_0987 or PAS_chr4_0043 or PAS_chr2-1_0853 | -
r_0175: aldehyde dehydrogenase (acetylaldehyde, NADP) | acetaldehyde + H2O + NADP(+) => acetate + 2 H+ + NADPH | mitochondrion | 1.2.1.5 | PAS_chr3_0987 or PAS_chr4_0043 or PAS_chr2-1_0853 | -
r_0176: aldehyde dehydrogenase (indole-3-acetaldehyde, NAD) | H2O + indol-3-ylacetaldehyde + NAD => 2 H+ + indole-3-acetate + NADH | mitochondrion | 1.2.1.5 | PAS_chr3_0987 or PAS_chr4_0043 or PAS_chr2-1_0853 | -
r_0178: aldehyde dehydrogenase (indole-3-acetaldehyde, NADP) | H2O + indol-3-ylacetaldehyde + NADP(+) => 2 H+ + indole-3-acetate + NADPH | mitochondrion | 1.2.1.5 | PAS_chr3_0987 or PAS_chr4_0043 or PAS_chr2-1_0853 | -
r_0201: Aminobutyraldehyde dehydrogenase | 4-aminobutanal + H2O + NAD => gamma-aminobutyrate + 2 H+ + NADH | mitochondrion | 1.2.1.5 | PAS_chr3_0987 or PAS_chr4_0043 or PAS_chr2-1_0853 | -
r_0989: saccharopine dehydrogenase (NADP, L-glutamate forming) | H+ + L-allysine + L-glutamate + NADPH => H2O + L-saccharopine + NADP(+) | cytoplasm | 1.5.1.10 | PAS_chr3_0528 | -
r_0988: saccharopine dehydrogenase (NAD, L-lysine forming) | H2O + L-saccharopine + NAD => 2-oxoglutarate + H+ + L-lysine + NADH | cytoplasm | 1.5.1.7 | PAS_chr1-1_0447 | -
r_0173: aldehyde dehydrogenase (acetaldehyde, NADP) | acetaldehyde + H2O + NADP(+) => acetate + 2 H+ + NADPH | cytoplasm | 1.2.1.4 | PAS_chr3_0987 or PAS_chr4_0043 or PAS_chr2-1_0853 | -
r_0177: aldehyde dehydrogenase (indole-3-acetaldehyde, NADP) | H2O + indol-3-ylacetaldehyde + NADP(+) => 2 H+ + indole-3-acetate + NADPH | cytoplasm | 1.2.1.4 | PAS_chr3_0987 or PAS_chr4_0043 or PAS_chr2-1_0853 | -
r_1023: succinate-semialdehyde dehydrogenase (NADP) | H2O + NADP(+) + succinic semialdehyde => 2 H+ + NADPH + succinate | cytoplasm | 1.2.1.16 | PAS_chr1-3_0024 | -
r_0505: glycine-cleavage complex (lipoamide) | dihydrolipoamide + NAD => H+ + lipoamide + NADH | mitochondrion | 1.2.4.2, 1.4.4.2, 1.8.1.4, 2.1.2.10, 2.3.1.61 | PAS_chr1-3_0094 and PAS_chr2-2_0048 and PAS_chr2-1_0089 | -
r_0832: oxoglutarate dehydrogenase (lipoamide) | 2-oxoglutarate + H+ + lipoamide => CO2 + S(8)-succinyldihydrolipoamide | mitochondrion | 1.2.4.2, 1.8.1.4, 2.3.1.61 | PAS_chr1-3_0094 and PAS_chr2-2_0048 and PAS_chr2-1_0089 | -
r_0831: oxoglutarate dehydrogenase (dihydrolipoamide S-succinyltransferase) | CoA + S(8)-succinyldihydrolipoamide => dihydrolipoamide + succinyl-CoA | mitochondrion | 1.2.4.2, 1.8.1.4, 2.3.1.61 | PAS_chr1-3_0094 and PAS_chr2-2_0048 and PAS_chr2-1_0089 | -

Genes: PAS_chr1-4_0304, PAS_chr3_0987, PAS_chr4_0043, PAS_chr2-1_0853, PAS_chr1-3_0094, PAS_chr2-2_0048, PAS_chr2-1_0089, PAS_chr1-1_0447, PAS_chr3_0528, PAS_chr1-3_0024